MapMan bin: RNA biosynthesis > transcriptional regulation > Homeobox  transcription factor superfamily > transcription factor (HOX)
Species: Glycine max
Database: MapMan bin assignment (MapMan store resource 533)
Identifier: 15.5.3.7
Parent bin: RNA biosynthesis > transcriptional regulation > Homeobox  transcription factor superfamily

Genes assigned to this bin (5):
- glyma.04g126200
- LOC100803515 (uncharacterized LOC100803515)
- LOC100805913 (uncharacterized LOC100805913)
- LOC100811885 (uncharacterized LOC100811885)
- LOC100812697 (homeobox-DDT domain protein RLT1)
